Prephenate biosynthesis in Hydrogenobacter hydrogenophilus

Class: Metabolic intermediate biosynthesis. Proteins placed by automatic annotation (unreviewed entries).

Sub-pathway: prephenate from chorismate
Step 1 of 1: chorismate mutase (EC 5.4.99.5); prephenate dehydratase (EC 4.2.1.51). Genes: SAMN06265353_1271 (A0A285P009)
  chorismate = prephenate [RHEA:13897]
  prephenate + H(+) = 3-phenylpyruvate + CO2 + H2O [RHEA:21648]
